# Phenylalanine metabolism - Paenimyroides aestuarii
KEGG pathway paae00360
Organism: Paenimyroides aestuarii (Prokaryotes > Bacteria > Bacteroidota > Paenimyroides)
Genes are placed on KEGG's reference pathway by orthology. The organism may not use every step.
Class: Metabolism > Amino acid metabolism

Reactions
- Phenylacetyl-CoA => 2-(1,2-Epoxy-1,2-dihydrophenyl)acetyl-CoA. Phenylacetyl-CoA + Oxygen + NADPH + H+ <=> 2-(1,2-Epoxy-1,2-dihydrophenyl)acetyl-CoA + H2O + NADP+ (R09838, EC 1.14.13.149). Catalysed by ring-1,2-phenylacetyl-CoA epoxidase subunit PaaE: NPX36_05700.
- (3S)-3-Hydroxyadipyl-CoA => 3-Oxoadipyl-CoA. (3S)-3-Hydroxyadipyl-CoA + NAD+ <=> 3-Oxoadipyl-CoA + NADH + H+ (R06941, EC 1.1.1.157). Catalysed by 3-hydroxybutyryl-CoA dehydrogenase: NPX36_11610.
- Phenylpyruvate <=> L-Phenylalanine. L-Phenylalanine + 2-Oxoglutarate <=> Phenylpyruvate + L-Glutamate (R00694, EC 2.6.1.1). Catalysed by aspartate aminotransferase: NPX36_00085, NPX36_11365.
- Phenylpyruvate => 2-Hydroxyphenylacetate. Phenylpyruvate + Oxygen <=> 2-Hydroxyphenylacetate + CO2 (R01372, EC 1.13.11.27). Catalysed by 4-hydroxyphenylpyruvate dioxygenase: hppD (NPX36_04005).
- L-Phenylalanine => L-Tyrosine. Tetrahydrobiopterin + L-Phenylalanine + Oxygen <=> Dihydrobiopterin + L-Tyrosine + H2O (R01795, EC 1.14.16.1). Catalysed by phenylalanine-4-hydroxylase: NPX36_00410.
